A KEGG organism pathway
Organism: Rickettsia slovaca D-CWPP (Prokaryotes > Bacteria > Alphaproteobacteria > Rickettsia)
The steps and any description are KEGG's general ones. This genome's genes are matched to them by orthology.

[Reaction sequence 1 (genes listed for only part of it)]
(1) UDP-N-acetyl-alpha-D-glucosamine => UDP-3-O-(3-hydroxytetradecanoyl)-N-acetylglucosamine. (3R)-3-Hydroxytetradecanoyl-[acyl-carrier protein] + UDP-N-acetyl-alpha-D-glucosamine <=> Acyl-carrier protein + UDP-3-O-(3-hydroxytetradecanoyl)-N-acetylglucosamine (R04567, EC 2.3.1.129). Catalysed by UDP-N-acetylglucosamine acyltransferase: MC3_00040.
(2) UDP-3-O-(3-hydroxytetradecanoyl)-N-acetylglucosamine => UDP-3-O-(3-hydroxytetradecanoyl)-D-glucosamine. UDP-3-O-(3-hydroxytetradecanoyl)-N-acetylglucosamine + H2O <=> UDP-3-O-(3-hydroxytetradecanoyl)-D-glucosamine + Acetate (R04587, EC 3.5.1.108). Catalysed by UDP-3-O-[3-hydroxymyristoyl] N-acetylglucosamine deacetylase: lpxC (MC3_01950).
(3) UDP-3-O-(3-hydroxytetradecanoyl)-D-glucosamine => UDP-2,3-bis(3-hydroxytetradecanoyl)glucosamine. UDP-3-O-(3-hydroxytetradecanoyl)-D-glucosamine + (3R)-3-Hydroxytetradecanoyl-[acyl-carrier protein] <=> UDP-2,3-bis(3-hydroxytetradecanoyl)glucosamine + Acyl-carrier protein (R04550, EC 2.3.1.191). Catalysed by UDP-3-O-[3-hydroxymyristoyl] glucosamine N-acyltransferase: lpxD (MC3_00050).
(4) UDP-2,3-bis(3-hydroxytetradecanoyl)glucosamine => Lipid X. UDP-2,3-bis(3-hydroxytetradecanoyl)glucosamine + H2O <=> UMP + Lipid X (R04549, EC 3.6.1.54). Catalysed by UDP-2,3-diacylglucosamine hydrolase: MC3_06240.
(5) UDP-2,3-bis(3-hydroxytetradecanoyl)glucosamine + Lipid X => Lipid A disaccharide. UDP-2,3-bis(3-hydroxytetradecanoyl)glucosamine + Lipid X <=> UDP + Lipid A disaccharide (R04606, EC 2.4.1.182). Catalysed by lipid-A-disaccharide synthase: lpxB (MC3_02505).
(6) Lipid A disaccharide => 2,3,2'3'-Tetrakis(3-hydroxytetradecanoyl)-D-glucosaminyl-1,6-beta-D-glucosamine 1,4'-bisphosphate. ATP + Lipid A disaccharide <=> ADP + 2,3,2'3'-Tetrakis(3-hydroxytetradecanoyl)-D-glucosaminyl-1,6-beta-D-glucosamine 1,4'-bisphosphate (R04657, EC 2.7.1.130). Catalysed by tetraacyldisaccharide 4'-kinase: lpxK (MC3_05985).
(7) 2,3,2'3'-Tetrakis(3-hydroxytetradecanoyl)-D-glucosaminyl-1,6-beta-D-glucosamine 1,4'-bisphosphate => 3-Deoxy-D-manno-octulosonyl-lipid IV(A). 2,3,2'3'-Tetrakis(3-hydroxytetradecanoyl)-D-glucosaminyl-1,6-beta-D-glucosamine 1,4'-bisphosphate + CMP-3-deoxy-D-manno-octulosonate <=> 3-Deoxy-D-manno-octulosonyl-lipid IV(A) + CMP (R04658, EC 2.4.99.12). Catalysed by 3-deoxy-D-manno-octulosonic-acid transferase: MC3_00700.
(8) 3-Deoxy-D-manno-octulosonyl-lipid IV(A) => KDO2-lipid IVA. 3-Deoxy-D-manno-octulosonyl-lipid IV(A) + CMP-3-deoxy-D-manno-octulosonate <=> KDO2-lipid IVA + CMP (R05074, EC 2.4.99.13). Catalysed by 3-deoxy-D-manno-octulosonic-acid transferase: MC3_00700.
(9) KDO2-lipid IVA => Lauroyl-KDO2-lipid IV(A). Dodecanoyl-[acyl-carrier protein] + KDO2-lipid IVA <=> Lauroyl-KDO2-lipid IV(A) + Acyl-carrier protein (R05146, EC 2.3.1.241). Catalysed by Kdo2-lipid IVA lauroyltransferase/acyltransferase: MC3_05990.
(10) Lauroyl-KDO2-lipid IV(A) => KDO2-lipid A. Reaction R05075. No gene is listed for this step.

[Further reactions]
Octadecanoyl-[acyl-carrier protein] + H. pylori KDO2-lipid IVA <=> Stearoyl-KDO2-lipid IVA + Acyl-carrier protein (R12193, EC 2.3.1.-). Catalysed by Kdo2-lipid IVA lauroyltransferase/acyltransferase: MC3_05990.
3-Deoxy-D-manno-octulosonyl-lipid IV(A) + CMP-3-deoxy-D-manno-octulosonate <=> Di[3-deoxy-D-manno-octulosonyl]-lipid IV(A) + CMP (R06285, EC 2.4.99.13). Catalysed by 3-deoxy-D-manno-octulosonic-acid transferase: MC3_00700.

The pathway described above: Lipopolysaccharide biosynthesis - Rickettsia slovaca D-CWPP
KEGG pathway rsw00540
Class: Metabolism > Glycan biosynthesis and metabolism
